Organism: Mus musculus
Source: Rat Genome Database Pathway Ontology annotations
Evidence codes: ISO sequence orthology

Genes annotated directly: ISO from SMPDB (28):
Akr1c18 Alox12 Alox12b Alox15 Alox5 Alox8 Cbr1 Cyp2b10 Cyp2c29 Cyp2e1 Cyp2j9 Cyp2u1 Cyp4a31 Cyp4f13 Cyp4f16 Cyp4f18 Ephx2 Ggt1 Gpx1 Lta4h Ltc4s Prxl2b Ptgds Ptges Ptgis
Ptgs1 Ptgs2 Tbxas1

Pathway: ketorolac pharmacodynamics pathway
The pathway of ketorolac-target interaction and of the biochemical or physiological responses to drug. The drug is a non-selective cyclooxygenase (COX) inhibitor used for short-term management of moderate to severe pain. Genetic variations can cause differences in the response of the organism to the drug.
Identifier: PW:0001968
Parent terms: is a ketorolac drug pathway
